FMN biosynthesis in Kolteria novifilia

Class: Cofactor biosynthesis. Proteins placed by automatic annotation (unreviewed entries).

Sub-pathway: FMN from riboflavin (ATP route)
Step 1 of 1: riboflavin kinase (EC 2.7.1.26); FAD synthase (EC 2.7.7.2). Genes: ribF (Pan216_01220, A0A518AX55)
  riboflavin + ATP = FMN + ADP + H(+) [RHEA:14357]
  FMN + ATP + H(+) = FAD + diphosphate [RHEA:17237]
